# Protein translocation > nucleus > nucleocytoplasmic transport > nuclear pore complex (NPC) > outer ring > scaffold nucleoporin (NUP107)

Organism: Dioscorea dumetorum
Source: MapMan bin assignment (PLAZA 5.0)

Genes assigned to this bin (1):
- DDU479G0128

Identifier: 23.5.1.1.1.2
Parent bin: Protein translocation > nucleus > nucleocytoplasmic transport > nuclear pore complex (NPC) > outer ring
